Organism: Schistosoma margrebowiei. Proteins placed by automatic annotation (unreviewed entries).

Other members. Genes: SMRZ_LOCUS3685 (A0A3P8ABQ0)

Pathway: IMP biosynthesis via salvage pathway (purine metabolism) in Schistosoma margrebowiei.
